MapMan bin: transport > p- and v-ATPases > H+-transporting two-sector ATPase > subunit D;transport > p- and v-ATPases
Species: Chlamydomonas reinhardtii
Database: MapMan bin assignment (MapMan 3, JGI v5.5)
Parent bin: transport > p- and v-ATPases > H+-transporting two-sector ATPase > subunit D;transport
Child terms with annotated genes: transport > p- and v-ATPases > H+-transporting two-sector ATPase > subunit D;transport > p- and v-ATPases > H+-transporting two-sector ATPase (1)

transport > p- and v-ATPases > H+-transporting two-sector ATPase > subunit D;transport > p- and v-ATPases > H+-transporting two-sector ATPase (1):
CHLRE_09g405050v5
